guanosine nucleotides degradation I

Organism: Oryza glaberrima
Source: OglaberrimaCyc enzyme list, placed on PMN pathways by enzyme name (computationally predicted pathway/genome database)

Identifier: PWY-6607
Pathway class: Guanosine Nucleotide Degradation
Part of: superpathway of guanosine nucleotides degradation (plants)
Evidence in the reference record: computational

Summary (from the reference record of this pathway):
General Background The distinction between nucleoside degradation and salvage is not always straight forward. A general rule is that degradation pathways start with the nucleotide forms and convert them to simpler forms, eventually leading to complete mineralization, while salvage pathways start with either the nucleoside or the free base form, and convert those to the nucleotide forms. Nucleotide recycling is achieved by a combination of both types - a nucleotide is partially degraded via a degradation pathway, but the products are shuttled into a salvage pathway rather then towrds complete mineralization. About This Pathway In most plants, purine nucleotides are completely degraded to CO2 and ammonia via the ureides S-allantoin and allantoate. This degradation proceeds via the intermediates xanthine and urate. The initial step of GMP degradation in this pathway is the conversion of GMP to guanosine, which is degraded to xanthine via xanthosine. A different route from guanosine to xanthine is described in pathway guanosine nucleotides degradation II. Studies in tea leaves and cultured Catharanthus roseus cells showed that guanosine deaminase activity was much higher than that of guanine deaminase, indicating that degradation of GMP via the pathway depicted here is likely to be the major route in this plant. However, the guanosine deaminase enzymatic activity has not been reported from other sources. Regardless of the exact steps leading to its formation, xanthine is converted to urate by xanthine dehydrogenase [PMID 14726515], and the latter is converted to S-allantoin as described in urate degradation to allantoin.

Reactions in order:
1. GMP + H2O => guanosine + phosphate (EC 3.1.3.5; RXN-7609)
   no enzyme is linked to this step in the database
2. H+ + H2O + guanosine => ammonium + xanthosine (EC 3.5.4.15; GUANOSINE-DEAMINASE-RXN)
   no enzyme is linked to this step in the database
3. xanthosine + H2O => D-ribofuranose + xanthine (EC 3.2.2.1; RXN0-363)
   no enzyme is linked to this step in the database
4. xanthine + NAD+ + H2O <=> urate + NADH + H+ (EC 1.17.1.4; RXN0-901)
   enzyme: xanthine:NAD+ oxidoreductase, encoded by ORGLA03G0207200

Genes (1): ORGLA03G0207200
